Organism: Paraburkholderia susongensis. Proteins placed by automatic annotation (unreviewed entries).

Member: molybdopterin synthase (EC 2.8.1.12). Genes: SAMN06265784_102401 (A0A1X7JBM3)
  2 [molybdopterin-synthase sulfur-carrier protein]-C-terminal-Gly-aminoethanethioate + cyclic pyranopterin phosphate + H2O = molybdopterin + 2 [molybdopterin-synthase sulfur-carrier protein]-C-terminal Gly-Gly + 2 H(+) [RHEA:26333]
Member: molybdopterin adenylyltransferase (EC 2.7.7.75). Genes: SAMN06265784_101831 (A0A1X7IMF4)
  molybdopterin + ATP + H(+) = adenylyl-molybdopterin + diphosphate [RHEA:31331]
Member: molybdopterin molybdotransferase (EC 2.10.1.1). Genes: SAMN06265784_101798 (A0A1X7ILC9), SAMN06265784_102403 (A0A1X7JBD2)
  adenylyl-molybdopterin + molybdate = Mo-molybdopterin + AMP + H(+) [RHEA:35047]
Member: GTP 3',8-cyclase (EC 4.1.99.22). Genes: moaA (SAMN06265784_101796, A0A1X7IKJ7)
  GTP + AH2 + S-adenosyl-L-methionine = (8S)-3',8-cyclo-7,8-dihydroguanosine 5'-triphosphate + 5'-deoxyadenosine + L-methionine + A + H(+) [RHEA:49576]
Member: cyclic pyranopterin monophosphate synthase (EC 4.6.1.17). Genes: moaC (SAMN06265784_10943, A0A1X7LSZ4)
  (8S)-3',8-cyclo-7,8-dihydroguanosine 5'-triphosphate = cyclic pyranopterin phosphate + diphosphate [RHEA:49580]

Pathway: molybdopterin biosynthesis (cofactor biosynthesis) in Paraburkholderia susongensis.
